One subsystem of Gut microbiome atlas model msp_1482, a genome-scale metabolic model of unclassified Bacteroides (metagenomic species pangenome msp_1482): 10 reactions.
The model file names no subsystems; reactions are grouped by the subsystem or pathway that their identifiers have in BiGG, VMH, KEGG or MetaCyc, so a group may be only a fragment of its pathway.

reaction | equation | compartment | EC | gene rule | PMID
ATP:D-ribose 5-phosphotransferase | ATP + D-Ribose → ADP + ribose-5-phosphate | cytosol | 2.7.1.15 | - | -
ATP:D-ribose-5-phosphate pyrophosphotransferase | ATP + ribose-5-phosphate → AMP + PRPP | cytosol | 2.7.6.1 | - | -
D-Ribose-5-phosphate ketol-isomerase | ribose-5-phosphate ⇌ D-Ribulose5-phosphate | cytosol | 5.3.1.6 | - | -
D-Ribulose-5-phosphate 3-epimerase | D-Ribulose5-phosphate ⇌ D-Xylulose5-phosphate | cytosol | 5.1.3.1 | - | -
D-Ribose 1,5-phosphomutase | Ribose 1-phosphate ⇌ ribose-5-phosphate | cytosol | 5.4.2.2, 5.4.2.7 | - | -
2-Deoxy-D-ribose-5-phosphate acetaldehyde-lyase | deoxyribose-5-phosphate ⇌ Acetaldehyde + Glyceraldehyde3-phosphate | cytosol | 4.1.2.4 | - | -
Sedoheptulose-7-phosphate:D-glyceraldehyde-3-phosphate | Glyceraldehyde3-phosphate + Sedoheptulose7-phosphate → ribose-5-phosphate + D-Xylulose5-phosphate | cytosol | 2.2.1.1 | - | -
ATP:2-dehydro-3-deoxy-D-gluconate 6-phosphotransferase | ATP + 2-keto-3-deoxygluconate → ADP + 2-Keto-3-deoxy-6-phosphogluconate | cytosol | 2.7.1.45 | - | -
6-Phospho-D-glucono-1,5-lactone lactonohydrolase | H2O + 6-phospho-D-glucono-1-5-lactone → H+ + 6-Phospho-D-gluconate | cytosol | 3.1.1.31 | - | -
Deoxyribokinase | ADP + deoxyribose-5-phosphate ⇌ ATP + Thyminose | cytosol | 2.7.1.15 | - | -

Subsystem: Pentose phosphate pathway